7-cyano-7-deazaguanine biosynthesis in Rosistilla oblonga

Class: Purine metabolism. Proteins placed by automatic annotation (unreviewed entries).

Member: 6-carboxytetrahydropterin synthase (EC 4.1.2.50). Genes: Mal33_00060 (A0A518ILX7), queD (Mal33_07560, A0A518INX8), Mal33_14840 (A0A518IQY9)
  7,8-dihydroneopterin 3'-triphosphate + H2O = 6-carboxy-5,6,7,8-tetrahydropterin + triphosphate + acetaldehyde + 2 H(+) [RHEA:27966]
Member: 7-carboxy-7-deazaguanine synthase (EC 4.3.99.3). Genes: queE (Mal33_54080, A0A518J215)
  6-carboxy-5,6,7,8-tetrahydropterin + H(+) = 7-carboxy-7-carbaguanine + NH4(+) [RHEA:27974]
Member: 7-cyano-7-deazaguanine synthase (EC 6.3.4.20). Genes: queC (Mal33_10350, A0A518IPP3)
  7-carboxy-7-carbaguanine + NH4(+) + 2 ATP = 7-cyano-7-carbaguanine + 2 AMP + 2 diphosphate + 2 H(+) [RHEA:27982]
